EMBL GEMs Pectobacterium carotovorum subsp carotovorum PC1: Glycine and Serine Metabolism
Organism: Pectobacterium carotovorum subsp carotovorum PC1
11 reactions and 16 genes.
The model file names no subsystems; reactions are grouped by the subsystem or pathway that their identifiers have in BiGG, VMH, KEGG or MetaCyc, so a group may be only a fragment of its pathway.

- NADP+ + D-Serine ⇌ 2-Aminomalonate semialdehyde + H+ + NADPH in the cytosol. D-serine dehydrogenase, encoded by WP_015840284.1.
- NADP+ + L-Serine ⇌ 2-Aminomalonate semialdehyde + H+ + NADPH in the cytosol. L-serine dehydrogenase (EC 1.1.1.276), encoded by WP_015840284.1 or WP_015840690.1.
- ATP + (R)-Glycerate → D-Glycerate 2-phosphate + ADP + H+ in the cytosol. Glycerate kinase (EC 2.7.1.31), encoded by WP_015841538.1.
- 3-Phospho-D-glycerate + NAD+ → 3-Phosphohydroxypyruvate + H+ + NADH in the cytosol. Phosphoglycerate dehydrogenase (EC 1.1.1.95), encoded by WP_015840917.1 or WP_015841811.1.
- 3-Phosphohydroxypyruvate + L-Glutamate → 2-Oxoglutarate + O-Phospho-L-serine in the cytosol. Phosphoserine transaminase (EC 2.6.1.52), encoded by WP_015839985.1.
- H2O + O-Phospho-L-serine → Phosphate + L-Serine in the cytosol. Phosphoserine phosphatase (L-serine) (EC 3.1.3.3), encoded by WP_012773161.1 or WP_015841991.1.
- L-Serine + 5,6,7,8-Tetrahydrofolate ⇌ Glycine + H2O + 5,10-Methylenetetrahydrofolate in the cytosol. Glycine hydroxymethyltransferase, reversible (EC 2.1.2.1), encoded by WP_010280106.1 or WP_015841938.1.
- Acetyl-CoA + Glycine ⇌ L-2-Amino-3-oxobutanoate + CoA in the cytosol. Glycine C-acetyltransferase (EC 2.3.1.37), encoded by WP_015842178.1.
- L-Serine → Ammonium + Pyruvate in the cytosol. L-serine deaminase (EC 4.3.1.19), encoded by WP_015840164.1 or WP_015841119.1 or WP_015842122.1 or (WP_015840164.1 and WP_015841119.1).
- H2O + O-Phospho-L-serine → Phosphate + L-Serine in the periplasm. Phospho-L-serine phosphatase (periplasmic) (EC 3.1.3.3), encoded by WP_015841084.1.
- NAD+ + L-Threonine → L-2-Amino-3-oxobutanoate + H+ + NADH in the cytosol. L-threonine dehydrogenase (EC 1.1.1.103), encoded by WP_015842177.1.